Path2Models BMID000000141993: Monoterpenoid biosynthesis
Organism: Rhodococcus opacus (strain B4)
1 reaction and 4 genes.
The model assigns no subsystems; reactions are grouped by the KEGG pathway of their KEGG reaction, so a group may be only a fragment of its pathway. Arrows are two-way because the pipeline did not curate directions.

- H(+) + NADH(2-) + (S)-carvone <=> (1R,5S)-carveol + NAD(+) in the intracellular. (+)-trans-carveol: NAD+ oxidoreductase (EC 1.1.1.275), encoded by ROP_46670 or MetaCyc_GH0Q_2233_MONOMER or MetaCyc_GH0Q_3149_MONOMER or MetaCyc_GH0Q_4705_MONOMER. KEGG R06117.